Organism: Sarcophilus harrisii. Proteins placed by automatic annotation (unreviewed entries).

Sub-pathway: 7,8-dihydroneopterin triphosphate from GTP
Step 1 of 1: GTP cyclohydrolase I (EC 3.5.4.16). Genes: GCH1 (A0A7N4PH14)
  GTP + H2O = 7,8-dihydroneopterin 3'-triphosphate + formate + H(+) [RHEA:17473]

Pathway: 7,8-dihydroneopterin triphosphate biosynthesis (cofactor biosynthesis) in Sarcophilus harrisii.
